Chondroitin sulfate biosynthesis in Anopheles christyi

Class: Glycan metabolism. Proteins placed by automatic annotation (unreviewed entries).

Member: protein xylosyltransferase (EC 2.4.2.26). Genes: ACHR007012 (A0A182K8C7)
  L-seryl-[protein] + UDP-alpha-D-xylose = 3-O-(beta-D-xylosyl)-L-seryl-[protein] + UDP + H(+) [RHEA:50192]
